Starch and sucrose metabolism - Pseudomonadaceae bacterium T75
KEGG pathway pbau00500
Organism: Pseudomonadaceae bacterium T75 (Prokaryotes > Bacteria > other Gammaproteobacteria > unclassified Pseudomonadaceae)
Genes are placed on KEGG's reference pathway by orthology. The organism may not use every step.
Class: Metabolism > Carbohydrate metabolism

## Trehalose biosynthesis, D-glucose-1P => trehalose (module M00565, partly present)
1) D-Glucose 1-phosphate => ADP-glucose. Reaction R00948. No gene is listed for this step.
2) ADP-glucose => Amylose. ADP-glucose + Amylose <=> ADP + Amylose (R02421, EC 2.4.1.21). Catalysed by starch synthase: glgA (OS670_02625).
3) Amylose <=> Starch (R02110, EC 2.4.1.18). Catalysed by 1,4-alpha-glucan branching enzyme: glgB (OS670_02515).
4) Starch => Maltodextrin. Starch + n H2O <=> (n+1) Maltodextrin (R11261, EC 3.2.1.68). Catalysed by isoamylase: glgX (OS670_02600).
5) Maltodextrin <=> 1-alpha-D-[(1->4)-alpha-D-Glucosyl](n-1)-alpha-D-glucopyranoside (R01824, EC 5.4.99.15). Catalysed by (1->4)-alpha-D-glucan 1-alpha-D-glucosylmutase: OS670_02610.
6) 1-alpha-D-[(1->4)-alpha-D-Glucosyl](n-1)-alpha-D-glucopyranoside => alpha,alpha-Trehalose. 1-alpha-D-[(1->4)-alpha-D-Glucosyl](n-1)-alpha-D-glucopyranoside + H2O <=> alpha,alpha-Trehalose + Maltodextrin (R11256, EC 3.2.1.141). Catalysed by maltooligosyltrehalose trehalohydrolase: treZ (OS670_02620).

## Glycogen degradation, glycogen => glucose-6P (module M00855, partly present)
1) Starch => D-Glucose 1-phosphate. Starch + Orthophosphate <=> Amylose + D-Glucose 1-phosphate (R02111, EC 2.4.1.1). Catalysed by glycogen phosphorylase: OS670_14225; 4-alpha-glucanotransferase: malQ (OS670_02615).
2) D-Glucose 1-phosphate <=> D-Glucose 6-phosphate (R08639, EC 5.4.2.2). Catalysed by phosphoglucomutase: pgm (OS670_03125); phosphomannomutase / phosphoglucomutase: algC (OS670_10330).

## Further reactions
D-Glucose 1-phosphate => UDP-glucose. UTP + D-Glucose 1-phosphate <=> Diphosphate + UDP-glucose (R00289, EC 2.7.7.9). Catalysed by UTP--glucose-1-phosphate uridylyltransferase: galU (OS670_02880).
D-Glucose => D-Glucose 6-phosphate. ATP + D-Glucose <=> ADP + D-Glucose 6-phosphate (R00299, EC 2.7.1.2). Catalysed by glucokinase: OS670_04955.
alpha,alpha-Trehalose => D-Glucose. alpha,alpha-Trehalose + H2O <=> 2 D-Glucose (R00010, EC 3.2.1.28). Catalysed by alpha,alpha-trehalase: treF (OS670_10660).
D-Glucose 6-phosphate <=> D-Fructose 6-phosphate (R00771, EC 5.3.1.9). Catalysed by glucose-6-phosphate isomerase: pgi (OS670_17385).
UDP-glucose + D-Glucose 6-phosphate => alpha,alpha'-Trehalose 6-phosphate. UDP-glucose + alpha-D-Glucose 6-phosphate <=> UDP + alpha,alpha'-Trehalose 6-phosphate (R02737, EC 2.4.1.15). Catalysed by trehalose 6-phosphate synthase: otsA (OS670_17700).
alpha,alpha'-Trehalose 6-phosphate => alpha,alpha-Trehalose. alpha,alpha'-Trehalose 6-phosphate + H2O <=> alpha,alpha-Trehalose + Orthophosphate (R02778, EC 3.1.3.12). Catalysed by trehalose 6-phosphate phosphatase: otsB (OS670_17695).
alpha-Maltose 1-phosphate => Amylose. alpha-Maltose 1-phosphate + Amylose(n) <=> Orthophosphate + Amylose(n+2) (R09994, EC 2.4.99.16). Catalysed by starch synthase (maltosyl-transferring): OS670_02505.
Cellobiose => D-Glucose. Cellobiose + H2O <=> 2 D-Glucose (R00306, EC 3.2.1.21). Catalysed by beta-glucosidase: bglX (OS670_20300).
Cellulose => Cellodextrin. Cellulose + H2O <=> Cellulose + Cellodextrin (R11307, EC 3.2.1.4). Catalysed by endoglucanase: OS670_01160, OS670_06965.
Cellodextrin => Cellobiose + D-Glucose. Cellodextrin + (n-2) H2O <=> (n-2) D-Glucose + Cellobiose (R02887, EC 3.2.1.21). Catalysed by beta-glucosidase: bglX.
Cellodextrin <=> Cellobiose (R11308, EC 3.2.1.4). Catalysed by endoglucanase: OS670_01160, OS670_06965.
Starch <=> Dextrin + Maltose (R02112, EC 3.2.1.1). Catalysed by alpha-amylase: OS670_00625; maltose alpha-D-glucosyltransferase / alpha-amylase: treS (OS670_02510), OS670_10250.
Maltose => D-Glucose. Maltose + H2O <=> 2 D-Glucose (R00028, EC 3.2.1.20). Catalysed by alpha-glucosidase: OS670_00650, OS670_10245.
Maltose <=> alpha,alpha-Trehalose (R01557, EC 5.4.99.16). Catalysed by maltose alpha-D-glucosyltransferase / alpha-amylase: treS, OS670_10250.
Maltose => D-Glucose + Amylose. Amylose + n D-Glucose <=> n Maltose (R05196, EC 2.4.1.25). Catalysed by 4-alpha-glucanotransferase: malQ.
Maltodextrin => Maltose. Maltodextrin + H2O <=> Maltose (R11262, EC 3.2.1.1). Catalysed by alpha-amylase: OS670_00625; maltose alpha-D-glucosyltransferase / alpha-amylase: treS, OS670_10250.
Sucrose => D-Glucose + D-Fructose. Sucrose + H2O <=> D-Fructose + D-Glucose (R00801, EC 3.2.1.20). Catalysed by alpha-glucosidase: OS670_00650, OS670_10245.
D-Fructose => D-Fructose 6-phosphate. ATP + D-Fructose <=> ADP + D-Fructose 6-phosphate (R00760, EC 2.7.1.4). Catalysed by fructokinase: OS670_02365.
beta-D-Glucoside => D-Glucose. beta-D-Glucoside + H2O <=> D-Glucose + ROH (R03527, EC 3.2.1.21). Catalysed by beta-glucosidase: bglX.
